# RNA biosynthesis > transcriptional regulation > Homeobox  transcription factor superfamily > transcription factor (BEL)

Organism: Solanum tuberosum
Source: MapMan bin assignment (PLAZA 5.0)

Genes assigned to this bin (13):
- LOC102577511 (homeobox protein BEL1 homolog)
- LOC102606309 (BEL1-like homeodomain protein 1)
- BEL30 (BEL1-related homeotic protein 30)
- PGSC0003DMG400029946
- LOC102603681 (BEL1-like homeodomain protein 11)
- LOC102577475 (BEL1-like homeodomain protein 2)
- LOC102594888 (BEL1-like homeodomain protein 9)
- LOC102589719 (BEL1-like homeodomain protein 9)
- BEL5 (BEL1-related homeotic protein 5)
- LOC102590280 (BEL1-like homeodomain protein 3)
- PGSC0003DMG400022011
- LOC102580336 (BEL1-like homeodomain protein 8)
- LOC102604014 (BEL1-like homeodomain protein 3)

Identifier: 15.5.3.5
Parent bin: RNA biosynthesis > transcriptional regulation > Homeobox  transcription factor superfamily
